EMBL GEMs Pseudoalteromonas spongiae UST010723 006: Tyrosine metabolism
Organism: Pseudoalteromonas spongiae UST010723 006
6 reactions and 5 genes.
The model file names no subsystems; reactions are grouped by the subsystem or pathway that their identifiers have in BiGG, VMH, KEGG or MetaCyc, so a group may be only a fragment of its pathway.

1. 4 Hydroxyphenylpyruvateoxygen oxidoreductase, EC 1.13.11.27
   3-(4-Hydroxyphenyl)pyruvate + O2 => CO2 + Homogentisate  (cytosol)
   Genes: WP_010560531.1

2. Homogentisateoxygen 1 2 oxidoreductase  decyclizing, EC 1.13.11.5
   O2 + Homogentisate => H+ + 4 Maleylacetoacetate  (cytosol)
   Genes: WP_010559358.1

3. Maleylacetoacetate isomerase, EC 5.2.1.2
   4 Maleylacetoacetate => 4 Fumarylacetoacetate  (cytosol)
   Genes: WP_010559359.1

4. Fumarylacetoacetase, EC 3.7.1.2
   H2O + 4 Fumarylacetoacetate => Acetoacetate + Fumarate + H+  (cytosol)
   Genes: WP_010560532.1

5. 4 carboxy 2 hydroxymuconate 6 semialdehyde dehydrogenase, EC 1.2.1.60
   H2O + NAD+ + 2-Hydroxy-5-carboxymethylmuconate-Semialdehyde => 2 H+ + NADH + 5-Carboxymethyl-2-hydroxymuconate  (cytosol)

6. 2-hydroxyhepta-2,4-diene-1,7-dioate isomerase
   2-Hydroxyhepta-2-4-dienedioate <=> 2-Oxohept-3-ene-1,7-dioate  (cytosol)
   Genes: WP_010562259.1

Genes: WP_010560531.1, WP_010560532.1, WP_010559358.1, WP_010562259.1, WP_010559359.1